Organism: Bacteroides faecichinchillae. Proteins placed by automatic annotation (unreviewed entries).

Sub-pathway: phenylpyruvate from prephenate
Step 1 of 1: prephenate dehydratase (EC 4.2.1.51). Genes: SAMN05444349_11625 (A0A1M5AQ27)
  prephenate + H(+) = 3-phenylpyruvate + CO2 + H2O [RHEA:21648]

Pathway: L-phenylalanine biosynthesis (amino-acid biosynthesis) in Bacteroides faecichinchillae.
